One subsystem of EMBL GEMs Oceanimonas smirnovii ATCC BAA 899, a genome-scale metabolic model of Oceanimonas smirnovii ATCC BAA 899: 16 reactions and 14 genes.
The model file names no subsystems; reactions are grouped by the subsystem or pathway that their identifiers have in BiGG, VMH, KEGG or MetaCyc, so a group may be only a fragment of its pathway.

1. Homoserine O trans acetylase, EC 2.3.1.31
   Acetyl-CoA + L-Homoserine <-> Coenzyme A + O Acetyl L homoserine  (cytosol)
   Genes: WP_019933473.1

2. O acetylhomoserine  thiol  lyase, EC 2.5.1.49
   Hydrogen sulfide + O Acetyl L homoserine -> Acetate + H+ + L-Homocysteine  (cytosol)
   Genes: WP_019935825.1

3. Methionine synthase, EC 2.1.1.13
   5-Methyltetrahydrofolate + L-Homocysteine -> H+ + L-Methionine + 5,6,7,8-Tetrahydrofolate  (cytosol)
   Genes: WP_026344841.1

4. Methionine adenosyltransferase, EC 2.5.1.6
   ATP + H2O + L-Methionine -> S-Adenosyl-L-methionine + Phosphate + Diphosphate  (cytosol)
   Genes: WP_019934080.1

5. Cytosine 5 methyltransferase, EC 2.1.1.37
   S-Adenosyl-L-methionine + Cytosine <-> S-Adenosyl-L-homocysteine + H+ + 5-Methylcytosine  (cytosol)

6. S-adenosylhomocysteine nucleosidase, EC 3.2.2.9
   S-Adenosyl-L-homocysteine + H2O -> Adenine + S-Ribosyl-L-homocysteine  (cytosol)
   Genes: WP_019934428.1 or WP_019934432.1

7. S-ribosylhomocysteine cleavage enzyme, EC 4.4.1.21
   S-Ribosyl-L-homocysteine -> 4,5-dihydroxy-2,3-pentanedione + L-Homocysteine  (cytosol)
   Genes: WP_019936039.1

8. 4,5-dihydroxy-2,3-pentanedione cyclization (spontaneous)
   4,5-dihydroxy-2,3-pentanedione -> H2O + 4-hydroxy-5-methyl-3(2H)-furanone  (cytosol)
   Genes: none (spontaneous)

9. METS, EC 2.1.1.13
   5-Methyltetrahydrofolate + L-Homocysteine -> L-Methionine + 5,6,7,8-Tetrahydrofolate  (cytosol)
   Genes: WP_026344841.1

10. Methionine oxidation (spontaneous)
   Hydrogen peroxide + L-Methionine -> H2O + L-Methionine Sulfoxide  (cytosol)
   Genes: none (spontaneous)

11. L-methionine-S-oxide reductase, EC 1.8.4.14
   L-Methionine Sulfoxide + Reduced thioredoxin -> H2O + L-Methionine + Oxidized thioredoxin  (cytosol)
   Genes: WP_019934099.1

12. Methionine oxidation 2 (spontaneous)
   Hydrogen peroxide + L-Methionine -> H2O + L-methionine-R-sulfoxide  (cytosol)
   Genes: none (spontaneous)

13. L-methionine-R-sulfoxide reductase, EC 1.8.4.14
   L-methionine-R-sulfoxide + Reduced thioredoxin -> H2O + L-Methionine + Oxidized thioredoxin  (cytosol)
   Genes: WP_019934099.1 or (WP_014290643.1 and WP_019934100.1) or (WP_019934100.1 and WP_019935107.1)

14. Homoserine O-succinyltransferase, EC 2.3.1.46
   L-Homoserine + Succinyl-CoA -> Coenzyme A + O-Succinyl-L-homoserine  (cytosol)
   Genes: WP_019935080.1

15. O-succinylhomoserine lyase (L-cysteine), EC 2.5.1.48
   L-Cysteine + O-Succinyl-L-homoserine -> L-Cystathionine + H+ + Succinate  (cytosol)
   Genes: WP_019934480.1

16. Cystathionine b-lyase, EC 4.4.1.8
   L-Cystathionine + H2O -> L-Homocysteine + Ammonium + Pyruvate  (cytosol)
   Genes: WP_019935723.1

Genes: WP_019934428.1, WP_019934432.1, WP_019935825.1, WP_019935723.1, WP_019933473.1, WP_019935080.1, WP_019934080.1, WP_026344841.1, WP_019934099.1, WP_014290643.1, WP_019934100.1, WP_019935107.1, WP_019936039.1, WP_019934480.1

Subsystem: Methionine Metabolism